A KEGG organism pathway
Organism: Campylobacter curvus (Prokaryotes > Bacteria > Campylobacterota > Campylobacter)
Genes are placed on KEGG's reference pathway by orthology. The organism may not use every step.

[Reaction sequence 1]
Step 1: Acetyl-CoA <=> Acetyl phosphate. Acetyl-CoA + Orthophosphate <=> CoA + Acetyl phosphate (R00230, EC 2.3.1.8). Catalysed by phosphate acetyltransferase: pta (CCV52592_1159).
Step 2: Acetyl phosphate <=> Acetate. ATP + Acetate <=> ADP + Acetyl phosphate (R00315, EC 2.7.2.1). Catalysed by acetate kinase: ackA (CCV52592_1158).

Name of this pathway: Taurine and hypotaurine metabolism - Campylobacter curvus
KEGG pathway ccv00430
Class: Metabolism > Metabolism of other amino acids

[Modules complete in this genome]
- Phosphate acetyltransferase-acetate kinase pathway, acetyl-CoA => acetate (M00579)
